Organism: Laccaria amethystina LaAM-08-1. Proteins placed by automatic annotation (unreviewed entries).

Member: 2-(3-amino-3-carboxypropyl)histidine synthase (EC 2.5.1.108). Genes: K443DRAFT_84725 (A0A0C9YKI9)
  L-histidyl-[translation elongation factor 2] + S-adenosyl-L-methionine = 2-[(3S)-amino-3-carboxypropyl]-L-histidyl-[translation elongation factor 2] + S-methyl-5'-thioadenosine + H(+) [RHEA:36783]
Member: diphthine methyl ester synthase (EC 2.1.1.314). Genes: K443DRAFT_103155 (A0A0C9XN02)
  2-[(3S)-amino-3-carboxypropyl]-L-histidyl-[translation elongation factor 2] + 4 S-adenosyl-L-methionine = diphthine methyl ester-[translation elongation factor 2] + 4 S-adenosyl-L-homocysteine + 3 H(+) [RHEA:42652]
Member. Genes: K443DRAFT_682518 (A0A0C9XEK4)
  [3Fe-4S](1+)-[protein] + Fe(2+)-[Dph3] = [3Fe-4S](0)-[protein] + Fe(3+)-[Dph3] [RHEA:71235]
  2 [3Fe-4S](0)-[protein] + 2 Fe(2+)-[Dph3] + NADH = 2 [4Fe-4S](1+)-[protein] + 2 [Dph3] + NAD(+) + H(+) [RHEA:71239]
Other members. Genes: K443DRAFT_679043 (A0A0C9XG66), K443DRAFT_487583 (A0A0C9Y4Y3)

Pathway: peptidyl-diphthamide biosynthesis (protein modification) in Laccaria amethystina LaAM-08-1.
